# Tryptophan metabolism - Drechmeria coniospora
KEGG pathway dcon00380
Organism: Drechmeria coniospora (Eukaryotes > Fungi > Ascomycetes > Sordariomycetes)
Genes are placed on KEGG's reference pathway by orthology. The organism may not use every step.
Class: Metabolism > Amino acid metabolism

[Tryptophan metabolism, tryptophan => kynurenine => 2-aminomuconate (module M00038, partly present)]
(1) L-Tryptophan => L-Formylkynurenine. L-Tryptophan + Oxygen <=> L-Formylkynurenine (R00678, EC 1.13.11.52). Catalysed by indoleamine 2,3-dioxygenase: DCS_01576 (63714219), DCS_04986 (63717629), DCS_05157 (63717800).
(2) L-Formylkynurenine => L-Kynurenine. L-Formylkynurenine + H2O <=> Formate + L-Kynurenine (R01959, EC 3.5.1.9). Catalysed by kynurenine formamidase: DCS_07627 (63720270).
(3) L-Kynurenine => 3-Hydroxy-L-kynurenine. Reaction R01960. No gene is listed for this step.
(4) 3-Hydroxy-L-kynurenine => 3-Hydroxyanthranilate. 3-Hydroxy-L-kynurenine + H2O <=> 3-Hydroxyanthranilate + L-Alanine (R02668, EC 3.7.1.3). Catalysed by kynureninase: DCS_04988 (63717631).
(5) 3-Hydroxyanthranilate => 2-Amino-3-carboxymuconate semialdehyde. 3-Hydroxyanthranilate + Oxygen <=> 2-Amino-3-carboxymuconate semialdehyde (R02665, EC 1.13.11.6). Catalysed by 3-hydroxyanthranilate 3,4-dioxygenase: DCS_03826 (63716469).
(6) 2-Amino-3-carboxymuconate semialdehyde => 2-Aminomuconate semialdehyde. Reaction R04323. No gene is listed for this step.
(7) 2-Aminomuconate semialdehyde => 2-Aminomuconate. Reaction R03889. No gene is listed for this step.

[Further reactions]
- 5-Hydroxy-L-tryptophan => Serotonin. 5-Hydroxy-L-tryptophan <=> Serotonin + CO2 (R02701, EC 4.1.1.28). Catalysed by aromatic-L-amino-acid/L-tryptophan decarboxylase: DCS_00724 (63713367).
- L-Tryptophan => Tryptamine. L-Tryptophan <=> Tryptamine + CO2 (R00685, EC 4.1.1.105, 4.1.1.28). Catalysed by aromatic-L-amino-acid/L-tryptophan decarboxylase: DCS_00724.
- 3-Hydroxyanthranilate => Cinnavalininate. 2 3-Hydroxyanthranilate + 4 Oxygen <=> Cinnavalininate + 2 Superoxide + 2 Hydrogen peroxide + 2 H+ (R02670, EC 1.11.1.21, 1.11.1.6). Catalysed by catalase: DCS_01156 (63713799); catalase-peroxidase: DCS_04420 (63717063).
- Indole-3-acetaldehyde => Indole-3-acetate. Indole-3-acetaldehyde + NAD+ + H2O <=> Indole-3-acetate + NADH + H+ (R02678, EC 1.2.1.3). Catalysed by aldehyde dehydrogenase (NAD+): DCS_02338 (63714981), DCS_03094 (63715737), DCS_04635 (63717278).
- (Indol-3-yl)acetamide => Indole-3-acetate. (Indol-3-yl)acetamide + H2O <=> Indole-3-acetate + Ammonia (R03096, EC 3.5.1.4). Catalysed by amidase: DCS_08043 (63720686).
- 3-Indoleacetonitrile => Indole-3-acetate. 3-Indoleacetonitrile + 2 H2O <=> Indole-3-acetate + Ammonia (R03093, EC 3.5.5.1). Catalysed by nitrilase: DCS_03168 (63715811), DCS_05945 (63718588), DCS_08225 (63720868).
- L-Formylkynurenine => Formylanthranilate. L-Formylkynurenine + H2O <=> Formylanthranilate + L-Alanine (R03936, EC 3.7.1.3). Catalysed by kynureninase: DCS_04988.
- Formylanthranilate => Anthranilate. Formylanthranilate + H2O <=> Formate + Anthranilate (R00988, EC 3.5.1.9). Catalysed by kynurenine formamidase: DCS_07627.
- L-Kynurenine => Anthranilate. L-Kynurenine + H2O <=> Anthranilate + L-Alanine (R00987, EC 3.7.1.3). Catalysed by kynureninase: DCS_04988.
- L-Kynurenine => 4-(2-Aminophenyl)-2,4-dioxobutanoate. L-Kynurenine + 2-Oxoglutarate <=> 4-(2-Aminophenyl)-2,4-dioxobutanoate + L-Glutamate (R01956, EC 2.6.1.7). Catalysed by kynurenine aminotransferase: DCS_08088 (63720731).
- 3-Hydroxy-L-kynurenine => 4-(2-Amino-3-hydroxyphenyl)-2,4-dioxobutanoate. 3-Hydroxy-L-kynurenine + 2-Oxoglutarate <=> 4-(2-Amino-3-hydroxyphenyl)-2,4-dioxobutanoate + L-Glutamate (R04171, EC 2.6.1.7). Catalysed by kynurenine aminotransferase: DCS_08088.
- 2-Oxoadipate => Glutaryl-CoA. 2-Oxoadipate + CoA + NAD+ <=> Glutaryl-CoA + CO2 + NADH + H+ (R01933, EC 1.2.1.-). Catalysed by dihydrolipoyl dehydrogenase: DCS_01842 (63714485); 2-oxoglutarate dehydrogenase E2 component (dihydrolipoamide succinyltransferase): DCS_03713 (63716356).
- Glutaryl-CoA => Crotonoyl-CoA. Glutaryl-CoA + Electron-transferring flavoprotein <=> Crotonoyl-CoA + Reduced electron-transferring flavoprotein + CO2 (R02488, EC 1.3.8.6). Catalysed by glutaryl-CoA dehydrogenase: DCS_06687 (63719330).
- Crotonoyl-CoA => (S)-3-Hydroxybutanoyl-CoA. (S)-3-Hydroxybutanoyl-CoA <=> Crotonoyl-CoA + H2O (R03026, EC 4.2.1.17). Catalysed by enoyl-CoA hydratase: DCS_01207 (63713850), DCS_02498 (63715141).
- Acetoacetyl-CoA => Acetyl-CoA. 2 Acetyl-CoA <=> CoA + Acetoacetyl-CoA (R00238, EC 2.3.1.9). Catalysed by acetyl-CoA C-acetyltransferase: DCS_00445 (63713088), DCS_04609 (63717252).
- 5-Hydroxy-L-tryptophan => 5-Hydroxy-N-formylkynurenine. 5-Hydroxy-L-tryptophan + Oxygen <=> 5-Hydroxy-N-formylkynurenine (R02702, EC 1.13.11.52). Catalysed by indoleamine 2,3-dioxygenase: DCS_01576, DCS_04986, DCS_05157.
- 5-Hydroxy-N-formylkynurenine => 5-Hydroxykynurenine. 5-Hydroxy-N-formylkynurenine + H2O <=> 5-Hydroxykynurenine + Formate (R04911, EC 3.5.1.9). Catalysed by kynurenine formamidase: DCS_07627.
- 5-Hydroxykynurenine => 5-Hydroxykynurenamine. 5-Hydroxykynurenamine + CO2 <=> 5-Hydroxykynurenine (R04909, EC 4.1.1.28). Catalysed by aromatic-L-amino-acid/L-tryptophan decarboxylase: DCS_00724.
- 5-Hydroxyindoleacetaldehyde => 5-Hydroxyindoleacetate. 5-Hydroxyindoleacetaldehyde + NAD+ + H2O <=> 5-Hydroxyindoleacetate + H+ + NADH (R04903, EC 1.2.1.3). Catalysed by aldehyde dehydrogenase (NAD+): DCS_02338, DCS_03094, DCS_04635.
- Serotonin => Formyl-5-hydroxykynurenamine. Serotonin + Oxygen <=> Formyl-5-hydroxykynurenamine (R02909, EC 1.13.11.52). Catalysed by indoleamine 2,3-dioxygenase: DCS_01576, DCS_04986, DCS_05157.
- Melatonin => Formyl-N-acetyl-5-methoxykynurenamine. Melatonin + Oxygen <=> Formyl-N-acetyl-5-methoxykynurenamine (R03628, EC 1.13.11.52). Catalysed by indoleamine 2,3-dioxygenase: DCS_01576, DCS_04986, DCS_05157.

[Other genes on the map]
- DCS_07965 (63720608): (RefSeq) L-kynurenine/alpha-aminoadipate aminotransferase [K00838; EC 2.6.1.57, 2.6.1.39, 2.6.1.27, 2.6.1.5]
